Organism: Sorghum bicolor
Source: MapMan bin assignment (PLAZA 5.0)

Genes assigned to this bin (1):
- LOC8077357 (flowering time control protein FY)

MapMan bin: RNA processing > RNA 3'-end processing > mRNA polyadenylation > Cleavage and Polyadenylation Specificity Factor (CPSF) complex > component Pfs2/FY
Identifier: 16.3.1.2.7
Parent bin: RNA processing > RNA 3'-end processing > mRNA polyadenylation > Cleavage and Polyadenylation Specificity Factor (CPSF) complex
